Riboflavin metabolism - Halopseudomonas sp. SMJS2
KEGG pathway hasm00740
Organism: Halopseudomonas sp. SMJS2 (Prokaryotes > Bacteria > other Gammaproteobacteria > Halopseudomonas)
Projected from a reference pathway through KEGG orthologs, so not all of it need apply to this organism.
Class: Metabolism > Metabolism of cofactors and vitamins

Riboflavin biosynthesis, plants and bacteria, GTP => riboflavin/FMN/FAD (module M00125, partly present):
1) GTP => 2,5-Diamino-6-(5-phospho-D-ribosylamino)pyrimidin-4(3H)-one. GTP + 4 H2O <=> Formate + 2,5-Diamino-6-(5-phospho-D-ribosylamino)pyrimidin-4(3H)-one + 2 Orthophosphate (R00425, EC 3.5.4.25). Catalysed by GTP cyclohydrolase II: ribA (QAO71_01745); 3,4-dihydroxy 2-butanone 4-phosphate synthase / GTP cyclohydrolase II: ribBA (QAO71_01720).
2) 2,5-Diamino-6-(5-phospho-D-ribosylamino)pyrimidin-4(3H)-one => 5-Amino-6-(5'-phosphoribosylamino)uracil. Reaction R03459. No gene is listed for this step.
3) 5-Amino-6-(5'-phosphoribosylamino)uracil => 5-Amino-6-(5'-phospho-D-ribitylamino)uracil. Reaction R03458. No gene is listed for this step.
4) 5-Amino-6-(5'-phospho-D-ribitylamino)uracil => 5-Amino-6-(1-D-ribitylamino)uracil. Reaction R07280. No gene is listed for this step.
5) New starting compound: D-Ribulose 5-phosphate => L-3,4-Dihydroxybutan-2-one 4-phosphate. D-Ribulose 5-phosphate <=> L-3,4-Dihydroxybutan-2-one 4-phosphate + Formate (R07281, EC 4.1.99.12). Catalysed by 3,4-dihydroxy 2-butanone 4-phosphate synthase / GTP cyclohydrolase II: ribBA.
6) 5-Amino-6-(1-D-ribitylamino)uracil + L-3,4-Dihydroxybutan-2-one 4-phosphate => 6,7-Dimethyl-8-(D-ribityl)lumazine. 5-Amino-6-(1-D-ribitylamino)uracil + L-3,4-Dihydroxybutan-2-one 4-phosphate <=> 6,7-Dimethyl-8-(D-ribityl)lumazine + 2 H2O + Orthophosphate (R04457, EC 2.5.1.78). Catalysed by 6,7-dimethyl-8-ribityllumazine synthase: ribE (QAO71_01725).
7) 6,7-Dimethyl-8-(D-ribityl)lumazine => Riboflavin. 2 6,7-Dimethyl-8-(D-ribityl)lumazine <=> Riboflavin + 5-Amino-6-(1-D-ribitylamino)uracil (R00066, EC 2.5.1.9). Catalysed by riboflavin synthase: QAO71_01715.
8) Riboflavin => FMN. ATP + Riboflavin <=> ADP + FMN (R00549, EC 2.7.1.26). Catalysed by riboflavin kinase / FMN adenylyltransferase: ribF (QAO71_13115).
9) FMN => FAD. ATP + FMN <=> Diphosphate + FAD (R00161, EC 2.7.7.2). Catalysed by riboflavin kinase / FMN adenylyltransferase: ribF.

Further reactions:
* Dimethylallyl phosphate + Reduced FMN => Prenylated FMNH2. Dimethylallyl phosphate + Reduced FMN <=> Prenylated FMNH2 + Orthophosphate (R11225, EC 2.5.1.129). Catalysed by flavin prenyltransferase: QAO71_11255.
